Organism: Selaginella moellendorffii

Inferred computationally, by protein orthology, from the curated rice pathway; names of forms and residue numbers follow that pathway's proteins.

Steps in order:

1. Formation of GABA
L-Glu → CO2 + GABA
Location: cytosol
Enzyme or catalyst: Homologues of Glutamate decarboxylase, glutamate decarboxylase activity (EC 4.1.1.15)
Where:
  L-Glu = L-glutamate(1-)
  GABA = gamma-aminobutyric acid zwitterion
  Homologues of Glutamate decarboxylase = any of LOC9656547, LOC9656977
Next: step 2

2. Formation of succinic semialdehyde
GABA + PYR → L-Ala + SUCCSA
Location: mitochondrial matrix
Enzyme or catalyst: Homologues of GABA-T1 [mitochondrion], 4-aminobutyrate:pyruvate transaminase activity (EC 2.6.1.96)
Where:
  PYR = pyruvate
  L-Ala = L-alanine zwitterion
  SUCCSA = 4-oxobutanoate
  Homologues of GABA-T1 = any of LOC9646666, LOC9653571
Next: step 3

3. Formation of succinate
H2O + NAD+ [mitochondrial matrix] + SUCCSA [mitochondrial matrix] → SUCCA [mitochondrial matrix] + NADH [mitochondrial matrix]
Enzyme or catalyst: Homologues of Succinate-semialdehyde dehydrogenase [mitochondrion], succinate-semialdehyde dehydrogenase (NAD+) activity (EC 1.2.1.24)
Where:
  SUCCA = succinate(2-)
  Homologues of Succinate-semialdehyde dehydrogenase = any of LOC9656931, LOC9642763

Participating genes (6): LOC9642763, LOC9646666, LOC9653571, LOC9656547, LOC9656931, LOC9656977

Pathway: Glutamate degradation
Plant Reactome R-SMO-1119458; GO: GABA shunt (GO:0006540)

Part of: Amino acid catabolism